One subsystem of EMBL GEMs Psychromonas arctica DSM 14288, a genome-scale metabolic model of Psychromonas arctica DSM 14288: 6 reactions and 8 genes.
The model file names no subsystems; reactions are grouped by the subsystem or pathway that their identifiers have in BiGG, VMH, KEGG or MetaCyc, so a group may be only a fragment of its pathway.

reaction | equation | compartment | EC | gene rule | PMID
Glutaminase | L-Glutamine + H2O -> L-Glutamate + Ammonium | periplasm | 6.3.5.5 | WP_028869168.1 | -
Glutamine synthetase | ATP + L-Glutamate + Ammonium -> ADP + L-Glutamine + H+ + Phosphate | cytosol | 6.3.1.2 | WP_028869276.1 | -
Glutaminase | L-Glutamine + H2O -> L-Glutamate + Ammonium | cytosol | 6.3.5.5 | WP_028870140.1 or WP_037071005.1 | -
Glutamate dehydrogenase  NAD | L-Glutamate + H2O + NAD+ -> 2-Oxoglutarate + H+ + NADH + Ammonium | cytosol | 1.4.1.4 | WP_028869470.1 or WP_028870071.1 | -
Glutamate dehydrogenase (NADP) | L-Glutamate + H2O + NADP+ <-> 2-Oxoglutarate + H+ + NADPH + Ammonium | cytosol | 1.4.1.4 | WP_028870071.1 | -
Glutamate synthase (NADPH) | 2-Oxoglutarate + L-Glutamine + H+ + NADPH -> 2 L-Glutamate + NADP+ | cytosol | 1.4.1.13 | WP_028867022.1 and WP_028867023.1 | -

Subsystem: Glutamate metabolism